L-ascorbate biosynthesis in Corynebacterium halotolerans YIM 70093 = DSM 44683

Class: Cofactor biosynthesis. Proteins placed by automatic annotation (unreviewed entries).

Other members. Genes: A605_05255 (M1NRC9)
